Glyoxylate cycle in Aquabacterium lacunae

Class: Carbohydrate metabolism. Proteins placed by automatic annotation (unreviewed entries).

Sub-pathway: (S)-malate from isocitrate
Step 2 of 2: malate synthase (EC 2.3.3.9). Genes: glcB (EYS42_12510, A0A4Q9H3F9)
  glyoxylate + acetyl-CoA + H2O = (S)-malate + CoA + H(+) [RHEA:18181]
